# spinal cord ependymoma

Organism: Mus musculus
Source: Rat Genome Database disease ontology annotations
Evidence codes: ISO sequence orthology

A high grade ependymoma that has material basis in cells linking the spinal cord central canal.

Genes annotated directly (1):
- Nf2 (neurofibromin 2): ISO from ClinVar PMID:27993330

Further genes annotated to more specific terms (1):
- Chd6 (chromodomain helicase DNA binding protein 6)

Identifier: DOID:5503
Synonyms: ependymal neoplasm of the spinal cord; Spinal ependymoma
Parent terms: is a spinal cord glioma; is a high grade ependymoma
Child terms with annotated genes: adult spinal cord ependymoma (1)
